L-histidine biosynthesis in Salinibacillus xinjiangensis

Class: Amino-acid biosynthesis. Proteins placed by automatic annotation (unreviewed entries).

Sub-pathway: L-histidine from 5-phospho-alpha-D-ribose 1-diphosphate
Step 1 of 9: ATP phosphoribosyltransferase (EC 2.4.2.17). Genes: hisG (GH754_13205, A0A6G1X8I4)
  1-(5-phospho-beta-D-ribosyl)-ATP + diphosphate = 5-phospho-alpha-D-ribose 1-diphosphate + ATP [RHEA:18473]
Step 3 of 9: phosphoribosyl-AMP cyclohydrolase (EC 3.5.4.19); phosphoribosyl-ATP diphosphatase (EC 3.6.1.31). Genes: hisI (GH754_13180, A0A6G1X8H7)
  1-(5-phospho-beta-D-ribosyl)-5'-AMP + H2O = 1-(5-phospho-beta-D-ribosyl)-5-[(5-phospho-beta-D-ribosylamino)methylideneamino]imidazole-4-carboxamide [RHEA:20049]
  1-(5-phospho-beta-D-ribosyl)-ATP + H2O = 1-(5-phospho-beta-D-ribosyl)-5'-AMP + diphosphate + H(+) [RHEA:22828]
Step 4 of 9: 1-(5-phosphoribosyl)-5-[(5-phosphoribosylamino)methylideneamino]imidazole-4-carboxamide isomerase (EC 5.3.1.16). Genes: hisA (GH754_13190, A0A6G1X8I9)
  1-(5-phospho-beta-D-ribosyl)-5-[(5-phospho-beta-D-ribosylamino)methylideneamino]imidazole-4-carboxamide = 5-[(5-phospho-1-deoxy-D-ribulos-1-ylimino)methylamino]-1-(5-phospho-beta-D-ribosyl)imidazole-4-carboxamide [RHEA:15469]
Step 5 of 9: imidazole glycerol-phosphate synthase (EC 4.3.2.10). Genes: hisF (GH754_13185, A0A6G1X8W6)
  5-[(5-phospho-1-deoxy-D-ribulos-1-ylimino)methylamino]-1-(5-phospho-beta-D-ribosyl)imidazole-4-carboxamide + L-glutamine = D-erythro-1-(imidazol-4-yl)glycerol 3-phosphate + 5-amino-1-(5-phospho-beta-D-ribosyl)imidazole-4-carboxamide + L-glutamate + H(+) [RHEA:24793]
Step 5 of 9: imidazole glycerol-phosphate synthase (EC 4.3.2.10); glutaminase (EC 3.5.1.2). Genes: hisH (GH754_13195, A0A6G1X8P9)
  5-[(5-phospho-1-deoxy-D-ribulos-1-ylimino)methylamino]-1-(5-phospho-beta-D-ribosyl)imidazole-4-carboxamide + L-glutamine = D-erythro-1-(imidazol-4-yl)glycerol 3-phosphate + 5-amino-1-(5-phospho-beta-D-ribosyl)imidazole-4-carboxamide + L-glutamate + H(+) [RHEA:24793]
  L-glutamine + H2O = L-glutamate + NH4(+) [RHEA:15889]
Step 6 of 9: imidazoleglycerol-phosphate dehydratase (EC 4.2.1.19). Genes: hisB (GH754_13200, A0A6G1X8B9)
  D-erythro-1-(imidazol-4-yl)glycerol 3-phosphate = 3-(imidazol-4-yl)-2-oxopropyl phosphate + H2O [RHEA:11040]
Step 7 of 9: histidinol-phosphate transaminase (EC 2.6.1.9). Genes: hisC (GH754_08660, A0A6G1X644), hisC (GH754_13175, A0A6G1X8L4)
  L-histidinol phosphate + 2-oxoglutarate = 3-(imidazol-4-yl)-2-oxopropyl phosphate + L-glutamate [RHEA:23744]
Step 8 of 9: histidinol-phosphatase (EC 3.1.3.15). Genes: GH754_10840 (A0A6G1X7C3), GH754_13215 (A0A6G1X8G1)
  L-histidinol phosphate + H2O = L-histidinol + phosphate [RHEA:14465]
Step 9 of 9: histidinol dehydrogenase (EC 1.1.1.23). Genes: hisD (GH754_14260, A0A6G1X940)
  L-histidinol + 2 NAD(+) + H2O = L-histidine + 2 NADH + 3 H(+) [RHEA:20641]

Not placed at a step:
Other members. Genes: hisZ (GH754_13210, A0A6G1X8C4)
